AGORA2 Bifidobacterium longum BG7: Fatty acid synthesis
Organism: Bifidobacterium longum BG7
106 reactions and 6 genes.

1. 10-methyl-3-oxo-undecanoyl-ACPNADP+ oxidoreductase, EC 1.1.1.100
   10-methyl-3-oxo-undecanoyl-ACP + proton + Nicotinamide adenine dinucleotide phosphate - reduced ⇌ 10-methyl-3-hydroxy-undecanoyl-ACP + Nicotinamide adenine dinucleotide phosphate  (cytosol)
   Genes: Bifidobacterium_longum_BG7__.RAST.CDS.134

2. 12-methyl-3-oxo-tridecanoyl-ACPNADP+ oxidoreductase, EC 1.1.1.100
   12-methyl-3-oxo-tridecanoyl-ACP + proton + Nicotinamide adenine dinucleotide phosphate - reduced ⇌ 12-methyl-3-hydroxy-tridecanoyl-ACP + Nicotinamide adenine dinucleotide phosphate  (cytosol)
   Genes: Bifidobacterium_longum_BG7__.RAST.CDS.134

3. 14-methyl-3-oxo-pentadecanoyl-ACPNADP+ oxidoreductase, EC 1.1.1.100
   14-methyl-3-oxo-pentadecanoyl-ACP + proton + Nicotinamide adenine dinucleotide phosphate - reduced ⇌ 14-methyl-3-hydroxy-pentadecanoyl-ACP + Nicotinamide adenine dinucleotide phosphate  (cytosol)
   Genes: Bifidobacterium_longum_BG7__.RAST.CDS.134

4. 4-methyl-3-oxo-pentanoyl-ACPNADP+ oxidoreductase, EC 1.1.1.100
   4-methyl-3-oxo-pentanoyl-ACP + proton + Nicotinamide adenine dinucleotide phosphate - reduced ⇌ 4-methyl-3-hydroxy-pentanoyl-ACP + Nicotinamide adenine dinucleotide phosphate  (cytosol)
   Genes: Bifidobacterium_longum_BG7__.RAST.CDS.134

5. 6-methyl-3-oxo-heptanoyl-ACPNADP+ oxidoreductase, EC 1.1.1.100
   6-methyl-3-oxo-heptanoyl-ACP + proton + Nicotinamide adenine dinucleotide phosphate - reduced ⇌ 6-methyl-3-hydroxy-heptanoyl-ACP + Nicotinamide adenine dinucleotide phosphate  (cytosol)
   Genes: Bifidobacterium_longum_BG7__.RAST.CDS.134

6. 8-methyl-3-oxo-nonanoyl-ACPNADP+ oxidoreductase, EC 1.1.1.100
   8-methyl-3-oxo-nonanoyl-ACP + proton + Nicotinamide adenine dinucleotide phosphate - reduced ⇌ 8-methyl-3-hydroxy-nonanoyl-ACP + Nicotinamide adenine dinucleotide phosphate  (cytosol)
   Genes: Bifidobacterium_longum_BG7__.RAST.CDS.134

7. 3-methylbutanoyl-ACPmalonyl-[acyl-carrier-protein] C-acyltransferase (decarboxylating), EC 2.3.1.41
   3-methylbutanoyl-ACP,isovaleryl-ACP + proton + Malonyl-[acyl-carrier protein] → 5-methyl-3-oxo-hexanoyl-ACP + acyl carrier protein + Carbon dioxide  (cytosol)

8. 5-methyl-3-oxo-hexanoyl-ACPNADP+ oxidoreductase, EC 1.1.1.100
   5-methyl-3-oxo-hexanoyl-ACP + proton + Nicotinamide adenine dinucleotide phosphate - reduced ⇌ 5-methyl-3-hydroxy-hexanoyl-ACP + Nicotinamide adenine dinucleotide phosphate  (cytosol)
   Genes: Bifidobacterium_longum_BG7__.RAST.CDS.134

9. 5-methyl-3-hydroxy-hexanoyl-ACP hydro-lyase, EC 4.2.1.59
   5-methyl-3-hydroxy-hexanoyl-ACP → 5-methyl-trans-hex-2-enoyl-ACP + Water  (cytosol)

10. 5-methyl-trans-hex-2-enoyl-ACPNAD+ oxidoreductase (A-specific), EC 1.3.1.9
   5-methyl-trans-hex-2-enoyl-ACP + proton + Nicotinamide adenine dinucleotide - reduced → 5-methyl-hexanoyl-ACP + Nicotinamide adenine dinucleotide  (cytosol)

11. 5-methyl-hexanoyl-ACPmalonyl-[acyl-carrier-protein] C-acyltransferase (decarboxylating), EC 2.3.1.41
   5-methyl-hexanoyl-ACP + proton + Malonyl-[acyl-carrier protein] → 7-methyl-3-oxo-octanoyl-ACP + acyl carrier protein + Carbon dioxide  (cytosol)

12. 7-methyl-3-oxo-octanoyl-ACPNADP+ oxidoreductase, EC 1.1.1.100
   7-methyl-3-oxo-octanoyl-ACP + proton + Nicotinamide adenine dinucleotide phosphate - reduced ⇌ 7-methyl-3-hydroxy-octanoyl-ACP + Nicotinamide adenine dinucleotide phosphate  (cytosol)
   Genes: Bifidobacterium_longum_BG7__.RAST.CDS.134

13. 7-methyl-3-hydroxy-octanoyl-ACP hydro-lyase, EC 4.2.1.59
   7-methyl-3-hydroxy-octanoyl-ACP → 7-methyl-trans-oct-2-enoyl-ACP + Water  (cytosol)

14. 7-methyl-trans-oct-2-enoyl-ACPNAD+ oxidoreductase (A-specific), EC 1.3.1.9
   7-methyl-trans-oct-2-enoyl-ACP + proton + Nicotinamide adenine dinucleotide - reduced → 7-methyl-octanoyl-ACP + Nicotinamide adenine dinucleotide  (cytosol)

15. 7-methyl-octanoyl-ACPmalonyl-[acyl-carrier-protein] C-acyltransferase (decarboxylating), EC 2.3.1.41
   7-methyl-octanoyl-ACP + proton + Malonyl-[acyl-carrier protein] → 9-methyl-3-oxo-decanoyl-ACP + acyl carrier protein + Carbon dioxide  (cytosol)

16. 9-methyl-3-oxo-decanoyl-ACPNADP+ oxidoreductase, EC 1.1.1.100
   9-methyl-3-oxo-decanoyl-ACP + proton + Nicotinamide adenine dinucleotide phosphate - reduced ⇌ 9-methyl-3-hydroxy-decanoyl-ACP + Nicotinamide adenine dinucleotide phosphate  (cytosol)
   Genes: Bifidobacterium_longum_BG7__.RAST.CDS.134

17. 9-methyl-3-hydroxy-decanoyl-ACP hydro-lyase, EC 4.2.1.59
   9-methyl-3-hydroxy-decanoyl-ACP → 9-methyl-trans-dec-2-enoyl-ACP + Water  (cytosol)

18. 9-methyl-trans-dec-2-enoyl-ACPNAD+ oxidoreductase (A-specific), EC 1.3.1.9
   9-methyl-trans-dec-2-enoyl-ACP + proton + Nicotinamide adenine dinucleotide - reduced → 9-methyl-decanoyl-ACP + Nicotinamide adenine dinucleotide  (cytosol)

19. 9-methyl-decanoyl-ACPmalonyl-[acyl-carrier-protein] C-acyltransferase (decarboxylating), EC 2.3.1.41
   9-methyl-decanoyl-ACP + proton + Malonyl-[acyl-carrier protein] → 11-methyl-3-oxo-dodecanoyl-ACP + acyl carrier protein + Carbon dioxide  (cytosol)

20. 11-methyl-3-oxo-dodecanoyl-ACPNADP+ oxidoreductase, EC 1.1.1.100
   11-methyl-3-oxo-dodecanoyl-ACP + proton + Nicotinamide adenine dinucleotide phosphate - reduced ⇌ 11-methyl-3-hydroxy-dodecanoyl-ACP + Nicotinamide adenine dinucleotide phosphate  (cytosol)
   Genes: Bifidobacterium_longum_BG7__.RAST.CDS.134

21. 11-methyl-3-hydroxy-dodecanoyl-ACP hydro-lyase, EC 4.2.1.59
   11-methyl-3-hydroxy-dodecanoyl-ACP → 11-methyl-trans-dodec-2-enoyl-ACP + Water  (cytosol)

22. 11-methyl-trans-dodec-2-enoyl-ACPNAD+ oxidoreductase (A-specific), EC 1.3.1.9
   11-methyl-trans-dodec-2-enoyl-ACP + proton + Nicotinamide adenine dinucleotide - reduced → 11-methyl-dodecanoyl-ACP + Nicotinamide adenine dinucleotide  (cytosol)

23. 11-methyl-dodecanoyl-ACPmalonyl-[acyl-carrier-protein] C-acyltransferase (decarboxylating), EC 2.3.1.41
   11-methyl-dodecanoyl-ACP + proton + Malonyl-[acyl-carrier protein] → 13-methyl-3-oxo-tetra-decanoyl-ACP + acyl carrier protein + Carbon dioxide  (cytosol)

24. 13-methyl-3-oxo-tetra-decanoyl-ACPNADP+ oxidoreductase, EC 1.1.1.100
   13-methyl-3-oxo-tetra-decanoyl-ACP + proton + Nicotinamide adenine dinucleotide phosphate - reduced ⇌ 13-methyl-3-hydroxy-tetra-decanoyl-ACP + Nicotinamide adenine dinucleotide phosphate  (cytosol)
   Genes: Bifidobacterium_longum_BG7__.RAST.CDS.134

25. 13-methyl-3-hydroxy-tetra-decanoyl-ACP hydro-lyase, EC 4.2.1.59
   13-methyl-3-hydroxy-tetra-decanoyl-ACP → 13-methyl-trans-tetra-dec-2-enoyl-ACP + Water  (cytosol)

26. 13-methyl-trans-tetra-dec-2-enoyl-ACPNAD+ oxidoreductase (A-specific), EC 1.3.1.9
   13-methyl-trans-tetra-dec-2-enoyl-ACP + proton + Nicotinamide adenine dinucleotide - reduced → 13-methyl-tetra-decanoyl-ACP + Nicotinamide adenine dinucleotide  (cytosol)

27. 13-methyl-tetra-decanoyl-ACPmalonyl-[acyl-carrier-protein] C-acyltransferase (decarboxylating), EC 2.3.1.41
   13-methyl-tetra-decanoyl-ACP + proton + Malonyl-[acyl-carrier protein] → 15-methyl-3-oxo-hexa-decanoyl-ACP + acyl carrier protein + Carbon dioxide  (cytosol)

28. 15-methyl-3-oxo-hexa-decanoyl-ACPNADP+ oxidoreductase, EC 1.1.1.100
   15-methyl-3-oxo-hexa-decanoyl-ACP + proton + Nicotinamide adenine dinucleotide phosphate - reduced ⇌ 15-methyl-3-hydroxy-hexa-decanoyl-ACP + Nicotinamide adenine dinucleotide phosphate  (cytosol)
   Genes: Bifidobacterium_longum_BG7__.RAST.CDS.134

29. 15-methyl-3-hydroxy-hexa-decanoyl-ACP hydro-lyase, EC 4.2.1.59
   15-methyl-3-hydroxy-hexa-decanoyl-ACP → 15-methyl-trans-hexa-dec-2-enoyl-ACP + Water  (cytosol)

30. 15-methyl-trans-hexa-dec-2-enoyl-ACPNAD+ oxidoreductase (A-specific), EC 1.3.1.9
   15-methyl-trans-hexa-dec-2-enoyl-ACP + proton + Nicotinamide adenine dinucleotide - reduced → 15-methyl-hexa-decanoyl-ACP + Nicotinamide adenine dinucleotide  (cytosol)

31. 4-methyl-3-oxo-hexanoyl-ACPmalonyl-[acyl-carrier-protein] C-acyltransferase (decarboxylating), EC 2.3.1.41
   2-methylbutanoyl-ACP,2-methylbutyryl-ACP + proton + Malonyl-[acyl-carrier protein] → 4-methyl-3-oxo-hexanoyl-ACP + acyl carrier protein + Carbon dioxide  (cytosol)

32. 4-methyl-3-oxo-hexanoyl-ACPNADP+ oxidoreductase, EC 1.1.1.100
   4-methyl-3-oxo-hexanoyl-ACP + proton + Nicotinamide adenine dinucleotide phosphate - reduced ⇌ 4-methyl-3-hydroxy-hexanoyl-ACP + Nicotinamide adenine dinucleotide phosphate  (cytosol)
   Genes: Bifidobacterium_longum_BG7__.RAST.CDS.134

33. 4-methyl-3-hydroxy-hexanoyl-ACP hydro-lyase, EC 4.2.1.59
   4-methyl-3-hydroxy-hexanoyl-ACP → 4-methyl-trans-hex-2-enoyl-ACP + Water  (cytosol)

34. 4-methyl-trans-hex-2-enoyl-ACPNAD+ oxidoreductase (A-specific), EC 1.3.1.9
   4-methyl-trans-hex-2-enoyl-ACP + proton + Nicotinamide adenine dinucleotide - reduced → 4-methyl-hexanoyl-ACP + Nicotinamide adenine dinucleotide  (cytosol)

35. 4-methyl-hexanoyl-ACPmalonyl-[acyl-carrier-protein] C-acyltransferase (decarboxylating), EC 2.3.1.41
   4-methyl-hexanoyl-ACP + proton + Malonyl-[acyl-carrier protein] → 6-methyl-3-oxo-octanoyl-ACP + acyl carrier protein + Carbon dioxide  (cytosol)

36. 6-methyl-3-oxo-octanoyl-ACPNADP+ oxidoreductase, EC 1.1.1.100
   6-methyl-3-oxo-octanoyl-ACP + proton + Nicotinamide adenine dinucleotide phosphate - reduced ⇌ 6-methyl-3-hydroxy-octanoyl-ACP + Nicotinamide adenine dinucleotide phosphate  (cytosol)
   Genes: Bifidobacterium_longum_BG7__.RAST.CDS.134

37. 6-methyl-3-hydroxy-octanoyl-ACP hydro-lyase, EC 4.2.1.59
   6-methyl-3-hydroxy-octanoyl-ACP → 6-methyl-trans-oct-2-enoyl-ACP + Water  (cytosol)

38. 6-methyl-trans-oct-2-enoyl-ACPNAD+ oxidoreductase (A-specific), EC 1.3.1.9
   6-methyl-trans-oct-2-enoyl-ACP + proton + Nicotinamide adenine dinucleotide - reduced → 6-methyl-octanoyl-ACP + Nicotinamide adenine dinucleotide  (cytosol)

39. 6-methyl-octanoyl-ACPmalonyl-[acyl-carrier-protein] C-acyltransferase (decarboxylating), EC 2.3.1.41
   6-methyl-octanoyl-ACP + proton + Malonyl-[acyl-carrier protein] → 8-methyl-3-oxo-decanoyl-ACP + acyl carrier protein + Carbon dioxide  (cytosol)

40. 8-methyl-3-oxo-decanoyl-ACPNADP+ oxidoreductase, EC 1.1.1.100
   8-methyl-3-oxo-decanoyl-ACP + proton + Nicotinamide adenine dinucleotide phosphate - reduced ⇌ 8-methyl-3-hydroxy-decanoyl-ACP + Nicotinamide adenine dinucleotide phosphate  (cytosol)
   Genes: Bifidobacterium_longum_BG7__.RAST.CDS.134

41. 8-methyl-3-hydroxy-decanoyl-ACP hydro-lyase, EC 4.2.1.59
   8-methyl-3-hydroxy-decanoyl-ACP → 8-methyl-trans-dec-2-enoyl-ACP + Water  (cytosol)

42. 8-methyl-trans-dec-2-enoyl-ACPNAD+ oxidoreductase (A-specific), EC 1.3.1.9
   8-methyl-trans-dec-2-enoyl-ACP + proton + Nicotinamide adenine dinucleotide - reduced → 8-methyl-decanoyl-ACP + Nicotinamide adenine dinucleotide  (cytosol)

43. 8-methyl-decanoyl-ACPmalonyl-[acyl-carrier-protein] C-acyltransferase (decarboxylating), EC 2.3.1.41
   8-methyl-decanoyl-ACP + proton + Malonyl-[acyl-carrier protein] → 10-methyl-3-oxo-dodecanoyl-ACP + acyl carrier protein + Carbon dioxide  (cytosol)

44. 10-methyl-3-oxo-dodecanoyl-ACPNADP+ oxidoreductase, EC 1.1.1.100
   10-methyl-3-oxo-dodecanoyl-ACP + proton + Nicotinamide adenine dinucleotide phosphate - reduced ⇌ 10-methyl-3-hydroxy-dodecanoyl-ACP + Nicotinamide adenine dinucleotide phosphate  (cytosol)
   Genes: Bifidobacterium_longum_BG7__.RAST.CDS.134

45. 10-methyl-3-hydroxy-dodecanoyl-ACP hydro-lyase, EC 4.2.1.59
   10-methyl-3-hydroxy-dodecanoyl-ACP → 10-methyl-trans-dodec-2-enoyl-ACP + Water  (cytosol)

46. 10mtddec2eACP[c][e]:nad[c]P+ oxidoreductase (A-specific), EC 1.3.1.10
   10-methyl-trans-dodec-2-enoyl-ACP + proton + Nicotinamide adenine dinucleotide phosphate - reduced → 10-methyl-dodecanoyl-ACP + Nicotinamide adenine dinucleotide phosphate  (cytosol)

47. 10-methyl-dodecanoyl-ACPmalonyl-[acyl-carrier-protein] C-acyltransferase (decarboxylating), EC 2.3.1.41
   10-methyl-dodecanoyl-ACP + proton + Malonyl-[acyl-carrier protein] → 12-methyl-3-oxo-tetra-decanoyl-ACP + acyl carrier protein + Carbon dioxide  (cytosol)

48. 12-methyl-3-oxo-tetra-decanoyl-ACPNADP+ oxidoreductase, EC 1.1.1.100
   12-methyl-3-oxo-tetra-decanoyl-ACP + proton + Nicotinamide adenine dinucleotide phosphate - reduced ⇌ 12-methyl-3-hydroxy-tetra-decanoyl-ACP + Nicotinamide adenine dinucleotide phosphate  (cytosol)
   Genes: Bifidobacterium_longum_BG7__.RAST.CDS.134

49. 12-methyl-3-hydroxy-tetra-decanoyl-ACP hydro-lyase, EC 4.2.1.59
   12-methyl-3-hydroxy-tetra-decanoyl-ACP → 12-methyl-trans-tetra-dec-2-enoyl-ACP + Water  (cytosol)

50. 12-methyl-trans-tetra-dec-2-enoyl-ACPNAD+ oxidoreductase (A-specific), EC 1.3.1.9
   12-methyl-trans-tetra-dec-2-enoyl-ACP + proton + Nicotinamide adenine dinucleotide - reduced → 12-methyl-tetra-decanoyl-ACP + Nicotinamide adenine dinucleotide  (cytosol)

51. 12-methyl-tetra-decanoyl-ACPmalonyl-[acyl-carrier-protein] C-acyltransferase (decarboxylating), EC 2.3.1.41
   12-methyl-tetra-decanoyl-ACP + proton + Malonyl-[acyl-carrier protein] → 14-methyl-3-oxo-hexa-decanoyl-ACP + acyl carrier protein + Carbon dioxide  (cytosol)

52. 14-methyl-3-oxo-hexa-decanoyl-ACPNADP+ oxidoreductase, EC 1.1.1.100
   14-methyl-3-oxo-hexa-decanoyl-ACP + proton + Nicotinamide adenine dinucleotide phosphate - reduced ⇌ 14-methyl-3-hydroxy-hexa-decanoyl-ACP + Nicotinamide adenine dinucleotide phosphate  (cytosol)
   Genes: Bifidobacterium_longum_BG7__.RAST.CDS.134

53. 14-methyl-3-hydroxy-hexa-decanoyl-ACP hydro-lyase, EC 4.2.1.59
   14-methyl-3-hydroxy-hexa-decanoyl-ACP → 14-methyl-trans-hexa-dec-2-enoyl-ACP + Water  (cytosol)

54. 14-methyl-trans-hexa-dec-2-enoyl-ACPNAD+ oxidoreductase (A-specific), EC 1.3.1.9
   14-methyl-trans-hexa-dec-2-enoyl-ACP + proton + Nicotinamide adenine dinucleotide - reduced → 14-methyl-hexa-decanoyl-ACP + Nicotinamide adenine dinucleotide  (cytosol)

55. Fatty-Acid- Coenzyme A Ligase (Tetradecanoate), EC 6.2.1.3
   ATP + Coenzyme A + tetradecanoate (n-C14:0) → AMP + Diphosphate + Tetradecanoyl-CoA (n-C14:0CoA)  (cytosol)
   Genes: Bifidobacterium_longum_BG7__.RAST.CDS.1646 or Bifidobacterium_longum_BG7__.RAST.CDS.420 or Bifidobacterium_longum_BG7__.RAST.CDS.887 or Bifidobacterium_longum_BG7__.RAST.CDS.1084

56. C160 Fatty Acid Activation, EC 6.2.1.3
   ATP + Coenzyme A + Hexadecanoate (n-C16:0) → AMP + Palmitoyl-CoA (n-C16:0CoA) + Diphosphate  (cytosol)
   Genes: Bifidobacterium_longum_BG7__.RAST.CDS.420 or Bifidobacterium_longum_BG7__.RAST.CDS.887 or Bifidobacterium_longum_BG7__.RAST.CDS.1084 or Bifidobacterium_longum_BG7__.RAST.CDS.1646

57. Fatty-Acid- Coenzyme A Ligase (Hexadecenoate)
   ATP + Coenzyme A + Hexadecenoate (n-C16:1) ⇌ AMP + Hexadecenoyl-CoA (n-C16:1CoA) + Diphosphate  (cytosol)
   Genes: Bifidobacterium_longum_BG7__.RAST.CDS.420 or Bifidobacterium_longum_BG7__.RAST.CDS.887 or Bifidobacterium_longum_BG7__.RAST.CDS.1084 or Bifidobacterium_longum_BG7__.RAST.CDS.1646

58. C180 Fatty Acid Activation, EC 6.2.1.3
   ATP + Coenzyme A + octadecanoate (n-C18:0) → AMP + Diphosphate + Stearoyl-CoA (n-C18:0CoA)  (cytosol)
   Genes: Bifidobacterium_longum_BG7__.RAST.CDS.1646 or Bifidobacterium_longum_BG7__.RAST.CDS.1084 or Bifidobacterium_longum_BG7__.RAST.CDS.887 or Bifidobacterium_longum_BG7__.RAST.CDS.420

59. C181 Fatty Acid Activation, EC 6.2.1.3
   ATP + Coenzyme A + octadecenoate (n-C18:1) → AMP + Octadecenoyl-CoA (n-C18:1CoA) + Diphosphate  (cytosol)
   Genes: Bifidobacterium_longum_BG7__.RAST.CDS.420 or Bifidobacterium_longum_BG7__.RAST.CDS.1084 or Bifidobacterium_longum_BG7__.RAST.CDS.887 or Bifidobacterium_longum_BG7__.RAST.CDS.1646

60. fatty-acid--CoA ligase (ANTEISO15), EC 6.2.1.3
   ATP + Coenzyme A + Fatty acid (Anteiso-C15:0) ⇌ fa4coa,Anteiso-C15:0 CoA Anteisopentadecanoyl-CoA + AMP + Diphosphate  (cytosol)
   Genes: Bifidobacterium_longum_BG7__.RAST.CDS.420 or Bifidobacterium_longum_BG7__.RAST.CDS.1084 or Bifidobacterium_longum_BG7__.RAST.CDS.887 or Bifidobacterium_longum_BG7__.RAST.CDS.1646

61. fatty-acid--CoA ligase (ANTEISO17), EC 6.2.1.3
   ATP + Coenzyme A + Fatty acid (Anteiso-C17:0) ⇌ fa12coa,Anteiso-C17:0 CoA Anteisoheptadecanoyl-CoA + AMP + Diphosphate  (cytosol)
   Genes: Bifidobacterium_longum_BG7__.RAST.CDS.420 or Bifidobacterium_longum_BG7__.RAST.CDS.887 or Bifidobacterium_longum_BG7__.RAST.CDS.1084 or Bifidobacterium_longum_BG7__.RAST.CDS.1646

62. fatty-acid--CoA ligase (ISO14), EC 6.2.1.3
   ATP + Coenzyme A + Fatty acid (Iso-C14:0) ⇌ AMP + fa1coa,Iso-C14:0 CoA Isotetradecanoyl-CoA + Diphosphate  (cytosol)
   Genes: Bifidobacterium_longum_BG7__.RAST.CDS.1646 or Bifidobacterium_longum_BG7__.RAST.CDS.887 or Bifidobacterium_longum_BG7__.RAST.CDS.1084 or Bifidobacterium_longum_BG7__.RAST.CDS.420

63. fatty-acid--CoA ligase (ISO15), EC 6.2.1.3
   ATP + Coenzyme A + Fatty acid (Iso-C15:0) ⇌ AMP + fa3coa,Iso-C15:0 CoA Isopentadecanoyl-CoA + Diphosphate  (cytosol)
   Genes: Bifidobacterium_longum_BG7__.RAST.CDS.420 or Bifidobacterium_longum_BG7__.RAST.CDS.887 or Bifidobacterium_longum_BG7__.RAST.CDS.1084 or Bifidobacterium_longum_BG7__.RAST.CDS.1646

64. fatty-acid--CoA ligase (ISO16), EC 6.2.1.3
   ATP + Coenzyme A + Fatty acid (iso-C16:0) ⇌ AMP + fa6coa,Iso-C16:0 CoA Isohexadecanoyl-CoA + Diphosphate  (cytosol)
   Genes: Bifidobacterium_longum_BG7__.RAST.CDS.1646 or Bifidobacterium_longum_BG7__.RAST.CDS.887 or Bifidobacterium_longum_BG7__.RAST.CDS.1084 or Bifidobacterium_longum_BG7__.RAST.CDS.420

65. fatty-acid--CoA ligase (ISO17), EC 6.2.1.3
   ATP + Coenzyme A + Fatty acid (Iso-C17:0) ⇌ AMP + fa11coa, Iso-C17:0 CoA Isoheptadecanoyl-CoA + Diphosphate  (cytosol)
   Genes: Bifidobacterium_longum_BG7__.RAST.CDS.1646 or Bifidobacterium_longum_BG7__.RAST.CDS.887 or Bifidobacterium_longum_BG7__.RAST.CDS.1084 or Bifidobacterium_longum_BG7__.RAST.CDS.420

66. 3-hydroxyacyl-CoA dehydrogenase (acetoacetyl-CoA), EC 1.1.1.35
   Acetoacetyl-CoA + proton + Nicotinamide adenine dinucleotide - reduced ⇌ (S)-3-hydroxybutanoyl-CoA(4-) + Nicotinamide adenine dinucleotide  (cytosol)
   Genes: unknown gene and Bifidobacterium_longum_BG7__.RAST.CDS.1483

67. 3-hydroxyacyl-CoA dehydrogenase (3-oxohexanoyl-CoA), EC 1.1.1.35
   3-Oxohexanoyl-CoA + proton + Nicotinamide adenine dinucleotide - reduced ⇌ (S)-3-Hydroxyhexanoyl-CoA + Nicotinamide adenine dinucleotide  (cytosol)
   Genes: unknown gene and Bifidobacterium_longum_BG7__.RAST.CDS.1483

68. 3-hydroxyacyl-CoA dehydrogenase (3-oxooctanoyl-CoA), EC 1.1.1.35
   3-Oxooctanoyl-CoA + proton + Nicotinamide adenine dinucleotide - reduced ⇌ (S)-3-Hydroxyoctanoyl-CoA + Nicotinamide adenine dinucleotide  (cytosol)
   Genes: unknown gene and Bifidobacterium_longum_BG7__.RAST.CDS.1483

69. 3-hydroxyacyl-CoA dehydrogenase (3-oxodecanoyl-CoA), EC 1.1.1.35
   3-Oxodecanoyl-CoA + proton + Nicotinamide adenine dinucleotide - reduced ⇌ (S)-3-Hydroxydecanoyl-CoA + Nicotinamide adenine dinucleotide  (cytosol)
   Genes: Bifidobacterium_longum_BG7__.RAST.CDS.1483 and unknown gene

70. 3-hydroxyacyl-CoA dehydrogenase (3-oxododecanoyl-CoA), EC 1.1.1.35
   3-Oxododecanoyl-CoA + proton + Nicotinamide adenine dinucleotide - reduced ⇌ (S)-3-Hydroxydodecanoyl-CoA + Nicotinamide adenine dinucleotide  (cytosol)
   Genes: Bifidobacterium_longum_BG7__.RAST.CDS.1483 and unknown gene

71. 3-hydroxyacyl-CoA dehydrogenase (3-oxotetradecanoyl-CoA), EC 1.1.1.35
   3-Oxotetradecanoyl-CoA + proton + Nicotinamide adenine dinucleotide - reduced ⇌ (S)-3-Hydroxytetradecanoyl-CoA + Nicotinamide adenine dinucleotide  (cytosol)
   Genes: Bifidobacterium_longum_BG7__.RAST.CDS.1483 and unknown gene

72. 3-hydroxyacyl-CoA dehydrogenase (3-oxohexadecanoyl-CoA), EC 1.1.1.35
   3-oxopalmitoyl-CoA(4-) + proton + Nicotinamide adenine dinucleotide - reduced ⇌ (S)-3-Hydroxyhexadecanoyl-CoA + Nicotinamide adenine dinucleotide  (cytosol)
   Genes: unknown gene and Bifidobacterium_longum_BG7__.RAST.CDS.1483

73. 3-hydroxyacyl-CoA dehydrogenase (2-Methylacetoacetyl-CoA), EC 1.1.1.35
   (2S,3S)-3-hydroxy-2-methylbutanoyl-CoA(4-) + Nicotinamide adenine dinucleotide ⇌ 2-methylacetoacetyl-CoA(4-) + proton + Nicotinamide adenine dinucleotide - reduced  (cytosol)
   Genes: Bifidobacterium_longum_BG7__.RAST.CDS.1483 and unknown gene

74. 3-hydroxyadipyl-CoA dehydrogenase (NADH), EC 1.1.1.35
   (3S)-3-Hydroxyadipyl-CoA + Nicotinamide adenine dinucleotide → proton + Nicotinamide adenine dinucleotide - reduced + 3-Oxoadipyl-CoA  (cytosol)
   Genes: unknown gene and Bifidobacterium_longum_BG7__.RAST.CDS.1483

75. beta-ketoacyl-ACP synthase, EC 2.3.1.41
   Acetyl-ACP + proton + Malonyl-[acyl-carrier protein] → acyl carrier protein + Acetoacetyl-ACP + Carbon dioxide  (cytosol)

76. 3-oxoacyl-[acyl-carrier-protein] reductase (n-C4:0), EC 1.1.1.100
   Acetoacetyl-ACP + proton + Nicotinamide adenine dinucleotide phosphate - reduced ⇌ (3R)-3-Hydroxyacyl-[acyl-carrier protein] + Nicotinamide adenine dinucleotide phosphate  (cytosol)
   Genes: Bifidobacterium_longum_BG7__.RAST.CDS.134

77. 3-hydroxyacyl-[acyl-carrier-protein] dehydratase (n-C4:0), EC 4.2.1.59
   (3R)-3-Hydroxyacyl-[acyl-carrier protein] → But-2-enoyl-[acyl-carrier protein] + Water  (cytosol)

78. enoyl-[acyl-carrier-protein] reductase (NADH) (n-C4:0), EC 1.3.1.9
   But-2-enoyl-[acyl-carrier protein] + proton + Nicotinamide adenine dinucleotide - reduced → Butyryl-ACP (n-C4:0ACP) + Nicotinamide adenine dinucleotide  (cytosol)

79. 3-oxoacyl-[acyl-carrier-protein] synthase (n-C6:0), EC 2.3.1.41
   Butyryl-ACP (n-C4:0ACP) + proton + Malonyl-[acyl-carrier protein] → 3-Oxohexanoyl-[acyl-carrier protein] + acyl carrier protein + Carbon dioxide  (cytosol)

80. 3-oxoacyl-[acyl-carrier-protein] reductase (n-C6:0), EC 1.1.1.100
   3-Oxohexanoyl-[acyl-carrier protein] + proton + Nicotinamide adenine dinucleotide phosphate - reduced ⇌ (R)-3-Hydroxyhexanoyl-[acyl-carrier protein] + Nicotinamide adenine dinucleotide phosphate  (cytosol)
   Genes: Bifidobacterium_longum_BG7__.RAST.CDS.134

81. 3-hydroxyacyl-[acyl-carrier-protein] dehydratase (n-C6:0), EC 4.2.1.59
   (R)-3-Hydroxyhexanoyl-[acyl-carrier protein] → Water + trans-Hex-2-enoyl-[acyl-carrier protein]  (cytosol)

82. enoyl-[acyl-carrier-protein] reductase (NADH) (n-C6:0), EC 1.3.1.9
   proton + Nicotinamide adenine dinucleotide - reduced + trans-Hex-2-enoyl-[acyl-carrier protein] → Hexanoyl-ACP (n-C6:0ACP) + Nicotinamide adenine dinucleotide  (cytosol)

83. 3-oxoacyl-[acyl-carrier-protein] synthase (n-C8:0), EC 2.3.1.41
   proton + Hexanoyl-ACP (n-C6:0ACP) + Malonyl-[acyl-carrier protein] → 3-Oxooctanoyl-[acyl-carrier protein] + acyl carrier protein + Carbon dioxide  (cytosol)

84. 3-oxoacyl-[acyl-carrier-protein] reductase (n-C8:0), EC 1.1.1.100
   3-Oxooctanoyl-[acyl-carrier protein] + proton + Nicotinamide adenine dinucleotide phosphate - reduced ⇌ (R)-3-Hydroxyoctanoyl-[acyl-carrier protein] + Nicotinamide adenine dinucleotide phosphate  (cytosol)
   Genes: Bifidobacterium_longum_BG7__.RAST.CDS.134

85. 3-hydroxyacyl-[acyl-carrier-protein] dehydratase (n-C8:0), EC 4.2.1.59
   (R)-3-Hydroxyoctanoyl-[acyl-carrier protein] → Water + trans-Oct-2-enoyl-[acyl-carrier protein]  (cytosol)

86. enoyl-[acyl-carrier-protein] reductase (NADH) (n-C8:0), EC 1.3.1.9
   proton + Nicotinamide adenine dinucleotide - reduced + trans-Oct-2-enoyl-[acyl-carrier protein] → Nicotinamide adenine dinucleotide + Octanoyl-ACP (n-C8:0ACP)  (cytosol)

87. 3-oxoacyl-[acyl-carrier-protein] synthase (n-C10:0), EC 2.3.1.41
   proton + Malonyl-[acyl-carrier protein] + Octanoyl-ACP (n-C8:0ACP) → 3-Oxodecanoyl-[acyl-carrier protein] + acyl carrier protein + Carbon dioxide  (cytosol)

88. 3-oxoacyl-[acyl-carrier-protein] reductase (n-C10:0), EC 1.1.1.100
   3-Oxodecanoyl-[acyl-carrier protein] + proton + Nicotinamide adenine dinucleotide phosphate - reduced ⇌ (R)-3-Hydroxydecanoyl-[acyl-carrier protein] + Nicotinamide adenine dinucleotide phosphate  (cytosol)
   Genes: Bifidobacterium_longum_BG7__.RAST.CDS.134

89. 3-hydroxyacyl-[acyl-carrier-protein] dehydratase (n-C10:0), EC 4.2.1.59
   (R)-3-Hydroxydecanoyl-[acyl-carrier protein] → Water + trans-Dec-2-enoyl-[acyl-carrier protein]  (cytosol)

90. enoyl-[acyl-carrier-protein] reductase (NADH) (n-C10:0), EC 1.3.1.9
   proton + Nicotinamide adenine dinucleotide - reduced + trans-Dec-2-enoyl-[acyl-carrier protein] → Decanoyl-ACP (n-C10:0ACP) + Nicotinamide adenine dinucleotide  (cytosol)

91. 3-oxoacyl-[acyl-carrier-protein] synthase (n-C12:0), EC 2.3.1.41
   Decanoyl-ACP (n-C10:0ACP) + proton + Malonyl-[acyl-carrier protein] → 3-Oxododecanoyl-[acyl-carrier protein] + acyl carrier protein + Carbon dioxide  (cytosol)

92. 3-oxoacyl-[acyl-carrier-protein] reductase (n-C12:0), EC 1.1.1.100
   3-Oxododecanoyl-[acyl-carrier protein] + proton + Nicotinamide adenine dinucleotide phosphate - reduced ⇌ (R)-3-Hydroxydodecanoyl-[acyl-carrier protein] + Nicotinamide adenine dinucleotide phosphate  (cytosol)
   Genes: Bifidobacterium_longum_BG7__.RAST.CDS.134

93. 3-hydroxyacyl-[acyl-carrier-protein] dehydratase (n-C12:0), EC 4.2.1.59
   (R)-3-Hydroxydodecanoyl-[acyl-carrier protein] → Water + trans-Dodec-2-enoyl-[acyl-carrier protein]  (cytosol)

94. enoyl-[acyl-carrier-protein] reductase (NADH) (n-C12:0), EC 1.3.1.9
   proton + Nicotinamide adenine dinucleotide - reduced + trans-Dodec-2-enoyl-[acyl-carrier protein] → Dodecanoyl-ACP (n-C12:0ACP) + Nicotinamide adenine dinucleotide  (cytosol)

95. 3-oxoacyl-[acyl-carrier-protein] synthase (n-C14:0), EC 2.3.1.41
   Dodecanoyl-ACP (n-C12:0ACP) + proton + Malonyl-[acyl-carrier protein] → 3-Oxotetradecanoyl-[acyl-carrier protein] + acyl carrier protein + Carbon dioxide  (cytosol)

96. 3-oxoacyl-[acyl-carrier-protein] reductase (n-C14:0), EC 1.1.1.100
   3-Oxotetradecanoyl-[acyl-carrier protein] + proton + Nicotinamide adenine dinucleotide phosphate - reduced ⇌ (R)-3-Hydroxytetradecanoyl-[acyl-carrier protein] + Nicotinamide adenine dinucleotide phosphate  (cytosol)
   Genes: Bifidobacterium_longum_BG7__.RAST.CDS.134

97. 3-hydroxyacyl-[acyl-carrier-protein] dehydratase (n-C14:0), EC 4.2.1.59
   (R)-3-Hydroxytetradecanoyl-[acyl-carrier protein] → Water + trans-Tetradec-2-enoyl-[acyl-carrier protein]  (cytosol)

98. enoyl-[acyl-carrier-protein] reductase (NADH) (n-C14:0), EC 1.3.1.9
   proton + Nicotinamide adenine dinucleotide - reduced + trans-Tetradec-2-enoyl-[acyl-carrier protein] → Myristoyl-ACP (n-C14:0ACP) + Nicotinamide adenine dinucleotide  (cytosol)

99. 3-oxoacyl-[acyl-carrier-protein] synthase (n-C16:0), EC 2.3.1.41
   proton + Malonyl-[acyl-carrier protein] + Myristoyl-ACP (n-C14:0ACP) → 3-Oxohexadecanoyl-[acyl-carrier protein] + acyl carrier protein + Carbon dioxide  (cytosol)

100. 3-oxoacyl-[acyl-carrier-protein] reductase (n-C16:0), EC 1.1.1.100
   3-Oxohexadecanoyl-[acyl-carrier protein] + proton + Nicotinamide adenine dinucleotide phosphate - reduced ⇌ R-3-hydroxypalmitoyl-[acyl-carrier protein] + Nicotinamide adenine dinucleotide phosphate  (cytosol)
   Genes: Bifidobacterium_longum_BG7__.RAST.CDS.134

101. 3-hydroxyacyl-[acyl-carrier-protein] dehydratase (n-C16:0), EC 4.2.1.59
   R-3-hydroxypalmitoyl-[acyl-carrier protein] → Water + trans-Hexadec-2-enoyl-[acyl-carrier protein]  (cytosol)

102. enoyl-[acyl-carrier-protein] reductase (NADH) (n-C16:0), EC 1.3.1.9
   proton + Nicotinamide adenine dinucleotide - reduced + trans-Hexadec-2-enoyl-[acyl-carrier protein] → Nicotinamide adenine dinucleotide + Palmitoyl-ACP (n-C16:0ACP)  (cytosol)

103. 3-oxoacyl-[acyl-carrier-protein] synthase (n-C18:0), EC 2.3.1.41
   proton + Malonyl-[acyl-carrier protein] + Palmitoyl-ACP (n-C16:0ACP) → 3-Oxooctadecanoyl-[acyl-carrier protein] + acyl carrier protein + Carbon dioxide  (cytosol)

104. 3-oxoacyl-[acyl-carrier-protein] reductase (n-C18:0), EC 1.1.1.100
   3-Oxooctadecanoyl-[acyl-carrier protein] + proton + Nicotinamide adenine dinucleotide phosphate - reduced ⇌ (R)-3-Hydroxyoctadecanoyl-[acyl-carrier protein] + Nicotinamide adenine dinucleotide phosphate  (cytosol)
   Genes: Bifidobacterium_longum_BG7__.RAST.CDS.134

105. 3-hydroxyacyl-[acyl-carrier-protein] dehydratase (n-C18:0), EC 4.2.1.59
   (R)-3-Hydroxyoctadecanoyl-[acyl-carrier protein] → Water + trans-octadec-2-enoyl-[acyl-carrier protein]  (cytosol)

106. enoyl-[acyl-carrier-protein] reductase (NADH) (n-C18:0), EC 1.3.1.9
   proton + Nicotinamide adenine dinucleotide - reduced + trans-octadec-2-enoyl-[acyl-carrier protein] → Nicotinamide adenine dinucleotide + Octadecanoyl-ACP (n-C18:0ACP)  (cytosol)